Lipopolysaccharide biosynthesis in Pedobacter insulae

Class: Bacterial outer membrane biogenesis. Proteins placed by automatic annotation (unreviewed entries).

Member: 3-deoxy-8-phosphooctulonate synthase (EC 2.5.1.55). Genes: SAMN04489864_11520 (A0A1I3AIY9)
  D-arabinose 5-phosphate + phosphoenolpyruvate + H2O = 3-deoxy-alpha-D-manno-2-octulosonate-8-phosphate + phosphate [RHEA:14053]
